XMP biosynthesis via de novo pathway in Xanthomarina maritima

Class: Purine metabolism. Proteins placed by automatic annotation (unreviewed entries).

Sub-pathway: XMP from IMP
Step 1 of 1: IMP dehydrogenase (EC 1.1.1.205). Genes: guaB (FVF61_06945, A0A5D0GAA2)
  IMP + NAD(+) + H2O = XMP + NADH + H(+) [RHEA:11708]
